D-gluconate degradation in Alligator mississippiensis

Class: Carbohydrate acid metabolism. Proteins placed by automatic annotation (unreviewed entries).

Member: gluconokinase (EC 2.7.1.12). Genes: IDNK (Y1Q_0012609, A0A151M887)
  D-gluconate + ATP = 6-phospho-D-gluconate + ADP + H(+) [RHEA:19433]
